L-methionine biosynthesis via salvage pathway in Rohdeia mirabilis

Class: Amino-acid biosynthesis. Proteins placed by automatic annotation (unreviewed entries).

Sub-pathway: S-methyl-5-thio-alpha-D-ribose 1-phosphate from S-methyl-5'-thioadenosine (phosphorylase route)
Step 1 of 1: S-methyl-5'-thioadenosine phosphorylase (EC 2.4.2.28). Genes: mtnP (Pla163_26610, A0A518D250)
  S-methyl-5'-thioadenosine + phosphate = 5-(methylsulfanyl)-alpha-D-ribose 1-phosphate + adenine [RHEA:11852]

Sub-pathway: L-methionine from S-methyl-5-thio-alpha-D-ribose 1-phosphate
Step 1 of 6: S-methyl-5-thioribose-1-phosphate isomerase (EC 5.3.1.23). Genes: mtnA (Pla163_20730, A0A518D0H5)
  5-(methylsulfanyl)-alpha-D-ribose 1-phosphate = 5-(methylsulfanyl)-D-ribulose 1-phosphate [RHEA:19989]
